Alternate Carbon Metabolism in Nitratifractor salsuginis DSM 16511
Subsystem of EMBL GEMs Nitratifractor salsuginis DSM 16511, a genome-scale metabolic model of Nitratifractor salsuginis DSM 16511. It holds 36 reactions and 27 genes.
The model file names no subsystems; reactions are grouped by the subsystem or pathway that their identifiers have in BiGG, VMH, KEGG or MetaCyc, so a group may be only a fragment of its pathway.

- (S)-Propane-1,2-diol [extracellular space] <=> (S)-Propane-1,2-diol [cytosol]. S-Propane-1,2-diol facilitated transport, no gene assigned.
- H+ + L-Lactaldehyde + NADH <=> (S)-Propane-1,2-diol + NAD+ in the cytosol. Lacaldehyde reductase (S-propane-1,2-diol forming) (EC 1.1.1.77), encoded by WP_013554352.1.
- D-Ribulose 5-phosphate <=> D-Arabinose 5-phosphate in the cytosol. Arabinose-5-phosphate isomerase (EC 5.3.1.13), encoded by WP_013553029.1.
- N-acetylmuramate 6-phosphate + H2O => N-Acetyl-D-glucosamine 6-phosphate + D-Lactate in the cytosol. N-acetylmuramate 6-phosphate hydrolase (EC 4.2.1.126), no gene assigned.
- N-Acetyl-D-mannosamine 6-phosphate <=> N-Acetyl-D-glucosamine 6-phosphate in the cytosol. N-acetylmannosamine 6-phosphate epimerase (EC 5.1.3.9), no gene assigned.
- Methanol + NAD+ <=> Formaldehyde + H+ + NADH in the cytosol. Alcohol dehydrogenase (methanol) (EC 1.1.1.244), no gene assigned.
- D-Glyceraldehyde + H+ + NADH <=> Glycerol + NAD+ in the cytosol. Alcohol dehydrogenase (glycerol) (EC 1.1.1.72), encoded by WP_013554352.1.
- NAD+ + Butanol <=> Butanal + H+ + NADH in the cytosol. Alcohol dehydrogenase (butanol) (EC 1.1.1, 1.1.1.-), encoded by WP_013554352.1.
- Acetaldehyde + H2O + NAD+ => Acetate + 2 H+ + NADH in the cytosol. Aldehyde dehydrogenase (acetaldehyde, NAD) (EC 1.2.1.5), encoded by WP_013554530.1.
- N-Acetyl-D-mannosamine + ATP => N-Acetyl-D-mannosamine 6-phosphate + ADP + H+ in the cytosol. N-acetyl-D-mannosamine kinase (EC 2.7.1.60), no gene assigned.
- D Arabinose <=> D-Ribulose in the cytosol. L-fucose isomerase (EC 5.3.1.3), encoded by WP_013553551.1.
- H2O + Cyclic diguanosine monophosphate => H+ + 5-Phosphoguanylyl(3->5)guanosine in the cytosol. 3,5-cyclic-nucleotide phosphodiesterase, encoded by WP_013553500.1 or WP_013553863.1 or WP_013554177.1 or WP_013554838.1.
- H2O + Sucrose 6-phosphate => D-Fructose + D-Glucose 6-phosphate in the cytosol. Beta-fructofuranosidase (EC 3.2.1.26), no gene assigned.
- ATP + D-Fructose => ADP + D-Fructose 6-phosphate + H+ in the cytosol. Hexokinase (D-fructose:ATP) (EC 2.7.1.4), no gene assigned.
- D-Mannose 6-phosphate <=> D-Fructose 6-phosphate in the cytosol. Mannose-6-phosphate isomerase (EC 5.3.1.8), encoded by WP_013553944.1 or WP_013554357.1 or WP_013554358.1.
- D-Glucose 1-phosphate <=> D-Glucose 6-phosphate in the cytosol. Phosphoglucomutase (EC 5.4.2.5), encoded by WP_013553958.1 or WP_013554343.1.
- Glycerol 3-phosphate + NADP+ <=> Dihydroxyacetone phosphate + H+ + NADPH in the cytosol. Glycerol-3-phosphate dehydrogenase (NADP) (EC 1.1.1.94), encoded by WP_013553671.1.
- D-Tagatose 1,6-biphosphate <=> Dihydroxyacetone phosphate + Glyceraldehyde 3-phosphate in the cytosol. Tagatose-bisphosphate aldolase (EC 4.1.2.40), no gene assigned.
- Galactitol 1-phosphate + NAD+ <=> H+ + NADH + D-Tagatose 6-phosphate in the cytosol. Galactitol-1-phosphate dehydrogenase (EC 1.1.1.251, 1.1.1.), no gene assigned.
- ATP + D-Tagatose 6-phosphate => ADP + H+ + D-Tagatose 1,6-biphosphate in the cytosol. Phosphofructokinase (EC 2.7.1.56), encoded by WP_013553961.1.
- Hydroxypyruvate <=> 2-Hydroxy-3-oxopropanoate in the cytosol. Hydroxypyruvate isomerase (EC 5.3.1.22), no gene assigned.
- 2-Hydroxy-3-oxopropanoate + H+ + NADH <=> (R)-Glycerate + NAD+ in the cytosol. Tartronate semialdehyde reductase (EC 1.1.1.60), no gene assigned.
- H2O + L-Lactaldehyde + NAD+ => 2 H+ + L-Lactate + NADH in the cytosol. Lactaldehyde dehydrogenase (EC 1.2.1.22), encoded by WP_013554530.1.
- ATP + CoA + Phenylacetic acid => AMP + Phenylacetyl-CoA + Diphosphate in the cytosol. Phenylacetate-CoA ligase (EC 6.2.1.30), encoded by WP_013554648.1.
- 2-Phosphoglycolate + H2O => Glycolate + Phosphate in the cytosol. Phosphoglycolate phosphatase (EC 3.1.3.18), encoded by WP_013553559.1 or WP_013553713.1 or WP_013554682.1.
- UDPglucose <=> UDPgalactose in the cytosol. UDPglucose 4-epimerase (EC 5.1.3.2), encoded by WP_013554342.1 or WP_013554959.1.
- Alpha-D-Galactose 1-phosphate + UDPglucose <=> D-Glucose 1-phosphate + UDPgalactose in the cytosol. UDPglucose--hexose-1-phosphate uridylyltransferase (EC 2.7.7.12), encoded by WP_013553941.1.
- ATP + CoA + Propionate (n-C3:0) => ADP + Phosphate + Propanoyl-CoA in the cytosol. Acetate-CoA ligase (ADP-forming) (EC 6.2.1.13), no gene assigned.
- H2O + Oxaloacetate + Propanoyl-CoA => 2-Methylcitrate + CoA + H+ in the cytosol. 2-methylcitrate synthase (EC 2.3.3.5), no gene assigned.
- 2-Methylcitrate => Cis-2-Methylaconitate + H2O in the cytosol. 2-methylcitrate dehydratase (EC 4.2.1.79), no gene assigned.
- Cis-2-Methylaconitate + H2O <=> Methylisocitrate in the cytosol. 2-methylisocitrate dehydratase (EC 4.2.1.99), encoded by WP_013553742.1.
- Methylisocitrate <=> Pyruvate + Succinate in the cytosol. Methylisocitrate lyase (EC 4.1.3.30), encoded by WP_013554350.1.
- Phosphate + Propanoyl-CoA => CoA + Propanoyl phosphate in the cytosol. Phosphate acetyltransferase (EC 2.3.1.8), encoded by WP_013553718.1.
- ADP + Propanoyl phosphate <=> ATP + Propionate (n-C3:0) in the cytosol. Propionate kinase (EC 2.7.2.15), encoded by WP_013553719.1.
- ATP + D-Mannose => ADP + H+ + D-Mannose 6-phosphate in the cytosol. Hexokinase (D-mannose:ATP) (EC 2.7.1.7), no gene assigned.
- H2O + D-Mannose 6-phosphate => D-Mannose + Phosphate in the cytosol. Mannose 6-phosphate phosphatase, encoded by WP_042203704.1.

Genes: WP_013553029.1, WP_013554352.1, WP_013554530.1, WP_013553551.1, WP_013553500.1, WP_013553863.1, WP_013554177.1, WP_013554838.1, WP_013553671.1, WP_013553944.1, WP_013554357.1, WP_013554358.1, WP_013554350.1, WP_013553742.1, WP_042203704.1, WP_013554648.1, WP_013553961.1, WP_013553559.1, WP_013553713.1, WP_013554682.1, WP_013553958.1, WP_013554343.1, WP_013553719.1, WP_013553718.1, WP_013554342.1, WP_013554959.1, WP_013553941.1